A KEGG organism pathway
Organism: Francisella cf. novicida Fx1 (Prokaryotes > Bacteria > other Gammaproteobacteria > Francisella)
Derived from the reference map by orthology, which does not show that the pathway is active here.

## Reactions
- 3-Oxoadipyl-CoA => Succinyl-CoA + Acetyl-CoA. Succinyl-CoA + Acetyl-CoA <=> CoA + 3-Oxoadipyl-CoA (R00829, EC 2.3.1.16). Catalysed by acetyl-CoA acyltransferase: FNFX1_1476.
- 3-Hydroxypimeloyl-CoA => 3-Oxopimeloyl-CoA. 3-Hydroxypimeloyl-CoA + NAD+ <=> 3-Oxopimeloyl-CoA + NADH + H+ (R05305, EC 1.1.1.35). Catalysed by 3-hydroxyacyl-CoA dehydrogenase: FNFX1_1475.
- 3-Oxopimeloyl-CoA => Glutaryl-CoA. 3-Oxopimeloyl-CoA + CoA <=> Glutaryl-CoA + Acetyl-CoA (R05586, EC 2.3.1.16). Catalysed by acetyl-CoA acyltransferase: FNFX1_1476.
- Acetoacetyl-CoA => Acetyl-CoA. 2 Acetyl-CoA <=> CoA + Acetoacetyl-CoA (R00238, EC 2.3.1.16). Catalysed by acetyl-CoA acyltransferase: FNFX1_1476.

This pathway is Benzoate degradation - Francisella cf. novicida Fx1.
KEGG pathway fcf00362
Class: Metabolism > Xenobiotics biodegradation and metabolism
